A KEGG organism pathway
Organism: Corvus cornix (hooded crow) (Eukaryotes > Animals > Birds > Passeriformes)
Genes are placed on KEGG's reference pathway by orthology. The organism may not use every step.

[Interactions and regulation (reference wiring, genes placed by orthology)]
* PTCH1/PTCH2 inhibits SMO.
* GPR161 activates 3',5'-Cyclic AMP.
* 3',5'-Cyclic AMP activates PRKACB.
* PRKACB binds CSNK1A1 group (CSNK1A1, CSNK1G3, CSNK1G1, CSNK1G2, CSNK1D, CSNK1E) and GSK3B.
* PRKACB activates GLI2/GLI3 by phosphorylation.
* GLI2/GLI3 binds SUFU and KIF7.
* IHH/SHH binds DISP1.
* HHATL inhibits HHAT.
* IQCE binds the complex of EFCAB7/104695525 [EFCAB7] + EVC/EVC2.
* The complex of ARRB1 + KIF3A activates GLI2/GLI3.
* KIF3A binds ARRB1.
* ARRB1 binds GPR161.
* HHIP inhibits IHH/SHH.
* IHH/SHH activates PTCH1/PTCH2 and GAS1 group (GAS1, LRP2, BOC, CDON).
* PTCH1/PTCH2 binds GAS1 group.
* MGRN1 inhibits SMO.
* MOSMO inhibits SMO.
* EVC/EVC2 binds SMO.
* SMO inhibits PRKACB.
* SMO binds ARRB1.
* GRK3/GRK2 binds CSNK1A1 group.
* GRK3/GRK2 activates SMO.
* CSNK1A1 group activates SMO by phosphorylation.
* GLI2/GLI3 represses expression of GLI2/GLI3, PTCH1/PTCH2, HHIP, CCND1/CCND2 and BCL2.
* CUL1 binds BTRC/FBXW11.
* The complex of CUL1 + BTRC/FBXW11 ubiquitinates GLI2/GLI3.
* SMURF2/SMURF1 ubiquitinates PTCH1/PTCH2.
* The complex of CUL3 + SPOP/SPOPL ubiquitinates SUFU.
* CUL3 binds SPOP/SPOPL.
* The complex of SPOP/SPOPL + CUL3 ubiquitinates GLI2/GLI3.
* GLI2/GLI3 induces expression of GLI2/GLI3, PTCH1/PTCH2, HHIP, CCND1/CCND2 and BCL2.

[Genes]
* PTCH1 (104692014): LOW QUALITY PROTEIN: protein patched homolog 1 [K06225]
* PTCH2 (104695250): LOW QUALITY PROTEIN: protein patched homolog 2 [K11101]
* SMO (120411934): LOW QUALITY PROTEIN: smoothened homolog [K06226]
* GPR161 (104687089): G-protein coupled receptor 161 isoform X1 [K08439]
* PRKACB (104695299): cAMP-dependent protein kinase catalytic subunit beta isoform X1 [K04345; EC 2.7.11.11]
* CSNK1A1 (104689497): casein kinase I isoform X1 [K08957; EC 2.7.11.1]
* CSNK1G3 (104690459): casein kinase I isoform X1 [K08958; EC 2.7.11.1]
* CSNK1G1 (104697498): casein kinase I isoform X1 [K08958; EC 2.7.11.1]
* CSNK1G2 (104696901): casein kinase I isoform X1 [K08958; EC 2.7.11.1]
* CSNK1D (104698177): casein kinase I isoform X1 [K08959; EC 2.7.11.1]
* CSNK1E (104696317): casein kinase I [K08960; EC 2.7.11.1]
* GSK3B (104687192): glycogen synthase kinase-3 beta isoform X1 [K03083; EC 2.7.11.26]
* GLI2 (104694004): zinc finger protein GLI2 [K16798]
* GLI3 (104688909): transcriptional activator GLI3 isoform X1 [K06230]
* SUFU (104695621): suppressor of fused homolog isoform X1 [K06229]
* KIF7 (104684093): LOW QUALITY PROTEIN: kinesin-like protein KIF7 [K18806]
* HHIP (104697326): hedgehog-interacting protein [K06231]
* CCND1 (104697629): G1/S-specific cyclin-D1 [K04503]
* CCND2 (104696177): G1/S-specific cyclin-D2 isoform X1 [K10151]
* BCL2 (104698161): apoptosis regulator Bcl-2 [K02161]
* CUL1 (104688924): cullin-1 isoform X1 [K03347]
* BTRC (104695699): F-box/WD repeat-containing protein 1A isoform X1 [K03362]
* FBXW11 (104696044): F-box/WD repeat-containing protein 11 isoform X1 [K03362]
* HHAT (104685749): protein-cysteine N-palmitoyltransferase HHAT isoform X1 [K24678; EC 2.3.1.-]
* HHATL (104686393): protein-cysteine N-palmitoyltransferase HHAT-like protein [K24679]
* SHH (104686517): sonic hedgehog protein [K11988]
* IHH (104694188): indian hedgehog protein [K11989]
* DISP1 (104685615): protein dispatched homolog 1 [K24680]
* SCUBE2 (104687775): signal peptide, CUB and EGF-like domain-containing protein 2 [K24706]
* BOC (104687198): brother of CDO isoform X1 [K20020]
* CDON (104692140): cell adhesion molecule-related/down-regulated by oncogenes [K20033]
* GAS1 (120411530): growth arrest-specific protein 1 [K06232]
* LRP2 (104693900): low-density lipoprotein receptor-related protein 2 isoform X4 [K06233]
* MOSMO (104684867): modulator of smoothened protein [K23663]
* MGRN1 (104684960): E3 ubiquitin-protein ligase MGRN1 isoform X1 [K10604; EC 2.3.2.27]
* SMURF2 (104694238): E3 ubiquitin-protein ligase SMURF2 isoform X1 [K04678; EC 2.3.2.26]
* SMURF1 (104685027): E3 ubiquitin-protein ligase SMURF1 isoform X1 [K04678; EC 2.3.2.26]
* GRK3 (104688799): LOW QUALITY PROTEIN: beta-adrenergic receptor kinase 2 [K00910; EC 2.7.11.15]
* GRK2 (120410071): LOW QUALITY PROTEIN: beta-adrenergic receptor kinase 1 [K00910; EC 2.7.11.15]
* EVC (104690910): ellis-van Creveld syndrome protein isoform X3 [K19605]
* EVC2 (104690740): limbin isoform X9 [K19608]
* EFCAB7 (104695502): LOW QUALITY PROTEIN: EF-hand calcium-binding domain-containing protein 7 [K23852]
* 104695525: EF-hand calcium-binding domain-containing protein 7-like [K23852]
* IQCE (104684812): IQ domain-containing protein E isoform X1 [K24677]
* ARRB1 (104686970): beta-arrestin-1 [K04439]
* KIF3A (104697995): kinesin-like protein KIF3A isoform X1 [K10394]
* CUL3 (104693424): cullin-3 isoform X1 [K03869]
* SPOP (104683624): speckle-type POZ protein [K10523]
* SPOPL (104694078): speckle-type POZ protein-like [K10523]

The pathway described above: Hedgehog signaling pathway - Corvus cornix (hooded crow)
KEGG pathway ccw04340
Class: Environmental Information Processing > Signal transduction
